Threonine biosynthesis in Leeuwenhoekiella palythoae F5

Genome GCF_020310025.1 (Bacteroidota); 2 of 3 orthologous groups present.

- ThrB, Homoserine kinase (COG0083; EC 2.7.1.39): LDL79_RS14285 (WP_225598190.1, 309 aa)
  L-homoserine + ATP = O-phospho-L-homoserine + ADP + H(+)
- ThrC, Threonine synthase (COG0498; EC 4.2.3.1): LDL79_RS14280 (WP_225598189.1, 432 aa)
  O-phospho-L-homoserine + H2O = L-threonine + phosphate
Not found in this genome: SrkA (COG2334)
